Organism: Aspergillus niger CBS 513.88. Proteins placed by automatic annotation (unreviewed entries).

Sub-pathway: dimethylallyl diphosphate from isopentenyl diphosphate
Step 1 of 1: isopentenyl-diphosphate Delta-isomerase (EC 5.3.3.2). Genes: An08g07570 (A2QRX8)
  isopentenyl diphosphate = dimethylallyl diphosphate [RHEA:23284]

Pathway: dimethylallyl diphosphate biosynthesis (isoprenoid biosynthesis) in Aspergillus niger CBS 513.88.
